EMBL GEMs Streptococcus caballi DSM 19004: NAD Metabolism
Organism: Streptococcus caballi DSM 19004
5 reactions and 5 genes.
The model file names no subsystems; reactions are grouped by the subsystem or pathway that their identifiers have in BiGG, VMH, KEGG or MetaCyc, so a group may be only a fragment of its pathway.

- ATP + Deamino-NAD+ + L-Glutamine + H2O => AMP + L-Glutamate + H+ + NAD+ + Diphosphate in the cytosol. Nicotinate-mononucleotide adenylyltransferase (EC 6.3.5.1), encoded by WP_018363635.1.
- H2O + NMN => Phosphate + N Ribosylnicotinamide C11H15N2O5 in the cytosol. Nicotinamide ribonucleotide phosphohydrolase (EC 3.1.3.5), encoded by WP_018365111.1 or WP_018365395.1.
- Phosphate + N Ribosylnicotinamide C11H15N2O5 <=> H+ + Nicotinamide + Alpha-D-Ribose 1-phosphate in the cytosol. Purine nucleoside phosphorylase (EC 2.4.2.1), encoded by WP_018365358.1 or WP_018365361.1.
- ATP + Nicotinate D-ribonucleoside => ADP + H+ + Nicotinate D-ribonucleotide in the cytosol. Nicotinate D-ribonucleotide synthase (ATP) (EC 2.7.1.173), encoded by WP_018365111.1.
- H2O + Nicotinate D-ribonucleotide => Phosphate + Nicotinate D-ribonucleoside in the cytosol. 5'-nucleotidase (EC 3.1.3.5), encoded by WP_018365395.1.

Genes: WP_018363635.1, WP_018365111.1, WP_018365395.1, WP_018365358.1, WP_018365361.1